# Lipoic acid metabolism - Actinomyces slackii
KEGG pathway asla00785
Organism: Actinomyces slackii (Prokaryotes > Bacteria > Actinomycetota > Actinomyces)
Derived from the reference map by orthology, which does not show that the pathway is active here.
Class: Metabolism > Metabolism of cofactors and vitamins

Pyruvate oxidation, pyruvate => acetyl-CoA (module M00307, complete in this genome):
1) Pyruvate + Thiamin diphosphate => 2-(alpha-Hydroxyethyl)thiamine diphosphate. Pyruvate + Thiamin diphosphate <=> 2-(alpha-Hydroxyethyl)thiamine diphosphate + CO2 (R00014, EC 1.2.4.1). Catalysed by pyruvate dehydrogenase E1 component: aceE (NCTC11923_02074).
2) 2-(alpha-Hydroxyethyl)thiamine diphosphate + Enzyme N6-(lipoyl)lysine <=> [Dihydrolipoyllysine-residue acetyltransferase] S-acetyldihydrolipoyllysine + Thiamin diphosphate (R03270, EC 1.2.4.1). Catalysed by pyruvate dehydrogenase E1 component: aceE.
3) [Dihydrolipoyllysine-residue acetyltransferase] S-acetyldihydrolipoyllysine => Acetyl-CoA + Enzyme N6-(dihydrolipoyl)lysine. Acetyl-CoA + Enzyme N6-(dihydrolipoyl)lysine <=> CoA + [Dihydrolipoyllysine-residue acetyltransferase] S-acetyldihydrolipoyllysine (R02569, EC 2.3.1.12). Catalysed by pyruvate dehydrogenase E2 component (dihydrolipoyllysine-residue acetyltransferase): dlaT (NCTC11923_02040).
Alternative to steps 1-3: Pyruvate => Acetyl-CoA. Pyruvate + CoA + NAD+ <=> Acetyl-CoA + CO2 + NADH + H+ (R00209, EC 1.2.1.104). Catalysed by pyruvate dehydrogenase E1 component: aceE; dihydrolipoyl dehydrogenase: pdhD (NCTC11923_02039); pyruvate dehydrogenase E2 component (dihydrolipoyllysine-residue acetyltransferase): dlaT.
4) Enzyme N6-(dihydrolipoyl)lysine <=> Enzyme N6-(lipoyl)lysine. Enzyme N6-(dihydrolipoyl)lysine + NAD+ <=> Enzyme N6-(lipoyl)lysine + NADH + H+ (R07618, EC 1.8.1.4). Catalysed by dihydrolipoyl dehydrogenase: pdhD.

Lipoic acid biosynthesis, plants and bacteria, octanoyl-ACP => dihydrolipoyl-E2/H (module M00881, complete in this genome):
1) Octanoyl-[acp] => [Lipoyl-carrier protein E2]-N6-octanoyl-L-lysine. Octanoyl-[acp] + Lipoyl-carrier protein E2 <=> [Lipoyl-carrier protein E2]-N6-octanoyl-L-lysine + Acyl-carrier protein (R12427, EC 2.3.1.181). Catalysed by lipoyl(octanoyl) transferase: lipB (NCTC11923_02042).
2) [Lipoyl-carrier protein E2]-N6-octanoyl-L-lysine => Enzyme N6-(dihydrolipoyl)lysine. [Lipoyl-carrier protein E2]-N6-octanoyl-L-lysine + [Fe-S] cluster scaffold protein carrying a [4Fe-4S]2+ cluster + 2 S-Adenosyl-L-methionine + 2 Reduced [2Fe-2S] ferredoxin + 8 H+ <=> Enzyme N6-(dihydrolipoyl)lysine + [Fe-S] cluster scaffold protein + 2 Hydrogen sulfide + 4 Fe2+ + 2 L-Methionine + 2 5'-Deoxyadenosine + 2 Oxidized [2Fe-2S] ferredoxin (R12423, EC 2.8.1.8). Catalysed by lipoyl synthase: lipA (NCTC11923_02043).
3) From the substrate of step 1: Octanoyl-[acp] => [Glycine cleavage system H]-N6-octanoyl-L-lysine. Octanoyl-[acp] + Glycine cleavage system H <=> [Glycine cleavage system H]-N6-octanoyl-L-lysine + Acyl-carrier protein (R12428, EC 2.3.1.181). Catalysed by lipoyl(octanoyl) transferase: lipB.
4) [Glycine cleavage system H]-N6-octanoyl-L-lysine => Dihydrolipoylprotein. [Glycine cleavage system H]-N6-octanoyl-L-lysine + [Fe-S] cluster scaffold protein carrying a [4Fe-4S]2+ cluster + 2 S-Adenosyl-L-methionine + 2 Reduced [2Fe-2S] ferredoxin + 8 H+ <=> Dihydrolipoylprotein + [Fe-S] cluster scaffold protein + 2 Hydrogen sulfide + 4 Fe2+ + 2 L-Methionine + 2 5'-Deoxyadenosine + 2 Oxidized [2Fe-2S] ferredoxin (R12424, EC 2.8.1.8). Catalysed by lipoyl synthase: lipA.

Glycine cleavage system (module M00621, complete in this genome):
1) Glycine + Lipoylprotein <=> [Protein]-S8-aminomethyldihydrolipoyllysine + CO2 (R03425, EC 1.4.4.2). Catalysed by glycine cleavage system P protein (glycine dehydrogenase): gcvP (NCTC11923_01517).
2) [Protein]-S8-aminomethyldihydrolipoyllysine + Tetrahydrofolate <=> Dihydrolipoylprotein + 5,10-Methylenetetrahydrofolate + Ammonia (R04125, EC 2.1.2.10). Catalysed by glycine cleavage system T protein (aminomethyltransferase): gcvT (NCTC11923_01516).
3) Dihydrolipoylprotein <=> Lipoylprotein. Dihydrolipoylprotein + NAD+ <=> Lipoylprotein + NADH + H+ (R03815, EC 1.8.1.4). Catalysed by dihydrolipoyl dehydrogenase: pdhD.
4) From the substrate of step 2: Glycine + Tetrahydrofolate => Ammonia + 5,10-Methylenetetrahydrofolate. Glycine + Tetrahydrofolate + NAD+ <=> 5,10-Methylenetetrahydrofolate + Ammonia + CO2 + NADH + H+ (R01221, EC 1.4.1.27). Catalysed by glycine cleavage system P protein (glycine dehydrogenase): gcvP; dihydrolipoyl dehydrogenase: pdhD; glycine cleavage system T protein (aminomethyltransferase): gcvT; glycine cleavage system H protein: gcvH (NCTC11923_01515).

Further reactions:
2-Oxoglutarate + Thiamin diphosphate => 3-Carboxy-1-hydroxypropyl-ThPP. 2-Oxoglutarate + Thiamin diphosphate <=> 3-Carboxy-1-hydroxypropyl-ThPP + CO2 (R00621, EC 1.2.4.2). Catalysed by multifunctional 2-oxoglutarate metabolism enzyme: kgd (NCTC11923_02436).
3-Carboxy-1-hydroxypropyl-ThPP + Enzyme N6-(lipoyl)lysine <=> [Dihydrolipoyllysine-residue succinyltransferase] S-succinyldihydrolipoyllysine + Thiamin diphosphate (R03316, EC 1.2.4.2). Catalysed by multifunctional 2-oxoglutarate metabolism enzyme: kgd.
[Dihydrolipoyllysine-residue succinyltransferase] S-succinyldihydrolipoyllysine => Succinyl-CoA + Enzyme N6-(dihydrolipoyl)lysine. Succinyl-CoA + Enzyme N6-(dihydrolipoyl)lysine <=> CoA + [Dihydrolipoyllysine-residue succinyltransferase] S-succinyldihydrolipoyllysine (R02570, EC 2.3.1.61). Catalysed by multifunctional 2-oxoglutarate metabolism enzyme: kgd.

Modules complete in this genome:
Glycine cleavage system (M00621)
Pyruvate oxidation, pyruvate => acetyl-CoA (M00307)
Lipoic acid biosynthesis, plants and bacteria, octanoyl-ACP => dihydrolipoyl-E2/H (M00881)
